7,8-dihydroneopterin triphosphate biosynthesis in Pseudomonas mucidolens

Class: Cofactor biosynthesis. Proteins placed by automatic annotation (unreviewed entries).

Sub-pathway: 7,8-dihydroneopterin triphosphate from GTP
Step 1 of 1: GTP cyclohydrolase I (EC 3.5.4.16). Genes: folE (SAMN05216202_2887, A0A1H2N2Q1), folE (SAMN05216202_3656, A0A1H2NGY4), folE2 (SAMN05216202_4666, A0A1H2NVM3)
  GTP + H2O = 7,8-dihydroneopterin 3'-triphosphate + formate + H(+) [RHEA:17473]
